Organism: Handroanthus impetiginosus. Proteins placed by automatic annotation (unreviewed entries).

Sub-pathway: UDP-alpha-D-glucuronate from UDP-alpha-D-glucose
Step 1 of 1: UDP-glucose 6-dehydrogenase (EC 1.1.1.22). Genes: CDL12_28061 (A0A2G9G2A2), CDL12_26395 (A0A2G9G712), CDL12_20819 (A0A2G9GMX0), CDL12_10027 (A0A2G9HIH9)
  UDP-alpha-D-glucose + 2 NAD(+) + H2O = UDP-alpha-D-glucuronate + 2 NADH + 3 H(+) [RHEA:23596]

Pathway: UDP-alpha-D-glucuronate biosynthesis (nucleotide-sugar biosynthesis) in Handroanthus impetiginosus.
